DNA replication in Acinetobacter vivianii

Class: Genetic information processing. Proteins placed by automatic annotation (unreviewed entries).

Member: ribonucleoside-diphosphate reductase (EC 1.17.4.1). Genes: F892_00736 (N9NKG1)
  a 2'-deoxyribonucleoside 5'-diphosphate + [thioredoxin]-disulfide + H2O = a ribonucleoside 5'-diphosphate + [thioredoxin]-dithiol [RHEA:23252]
Other members. Genes: F892_00734 (N9Q3F9)
